Urea degradation in Aspergillus niger CBS 513.88

Class: Nitrogen metabolism. Proteins placed by automatic annotation (unreviewed entries).

Sub-pathway: CO(2) and NH(3) from urea (urease route)
Step 1 of 1: urease (EC 3.5.1.5). Genes: An01g03550 (A2Q896)
  urea + 2 H2O + H(+) = hydrogencarbonate + 2 NH4(+) [RHEA:20557]
